L-methionine biosynthesis via de novo pathway in Paenibacillus validus

Class: Amino-acid biosynthesis. Proteins placed by automatic annotation (unreviewed entries).

Sub-pathway: L-homoserine from L-aspartate
Step 1 of 3: aspartate kinase (EC 2.7.2.4). Genes: dapG (GNP93_07230, A0A7X2ZAE1), GNP93_13015 (A0A7X3CSB4)
  L-aspartate + ATP = 4-phospho-L-aspartate + ADP [RHEA:23776]
Step 2 of 3: aspartate-semialdehyde dehydrogenase (EC 1.2.1.11). Genes: asd (GNP93_07235, A0A7X2Z908)
  L-aspartate 4-semialdehyde + phosphate + NADP(+) = 4-phospho-L-aspartate + NADPH + H(+) [RHEA:24284]
Step 3 of 3: homoserine dehydrogenase (EC 1.1.1.3). Genes: GNP93_00500 (A0A7X3CQ08)
  L-homoserine + NADP(+) = L-aspartate 4-semialdehyde + NADPH + H(+) [RHEA:15761]

Sub-pathway: L-methionine from L-homocysteine (MetE route)
Step 1 of 1: 5-methyltetrahydropteroyltriglutamate--homocysteine S-methyltransferase (EC 2.1.1.14). Genes: metE (GNP93_06710, A0A7X2Z8N8)
  5-methyltetrahydropteroyltri-L-glutamate + L-homocysteine = tetrahydropteroyltri-L-glutamate + L-methionine [RHEA:21196]

Sub-pathway: L-methionine from L-homocysteine (MetH route)
Step 1 of 1: methionine synthase (EC 2.1.1.13). Genes: metH (GNP93_02710, A0A7X3CS30)
  (6S)-5-methyl-5,6,7,8-tetrahydrofolate + L-homocysteine = (6S)-5,6,7,8-tetrahydrofolate + L-methionine [RHEA:11172]

Sub-pathway: O-acetyl-L-homoserine from L-homoserine
Step 1 of 1: homoserine O-acetyltransferase (EC 2.3.1.31). Genes: metA (GNP93_09200, A0A7X3CRL6)
  L-homoserine + acetyl-CoA = O-acetyl-L-homoserine + CoA [RHEA:13701]
